Pathway: Biosynthesis of unsaturated fatty acids - Prunus avium (sweet cherry)
KEGG pathway pavi01040
Organism: Prunus avium (sweet cherry) (Eukaryotes > Plants > Eudicots > Rose family)
Projected from a reference pathway through KEGG orthologs, so not all of it need apply to this organism.
Class: Metabolism > Lipid metabolism

[beta-Oxidation, peroxisome, VLCFA (module M00861, partly present)]
1) (6Z,9Z,12Z,15Z,18Z,21Z)-Tetracosahexaenoyl-CoA => (2E,6Z,9Z,12Z,15Z,18Z,21Z)-Tetracosaheptaenoyl-CoA. (6Z,9Z,12Z,15Z,18Z,21Z)-Tetracosahexaenoyl-CoA + Oxygen <=> (2E,6Z,9Z,12Z,15Z,18Z,21Z)-Tetracosaheptaenoyl-CoA + Hydrogen peroxide (R07934, EC 1.3.3.6). Catalysed by acyl-CoA oxidase: ACX2 (110746359), ACX1 (110766326), 110769142, ACX4 (110770478), 110771494.
2) (2E,6Z,9Z,12Z,15Z,18Z,21Z)-Tetracosaheptaenoyl-CoA => (3R,6Z,9Z,12Z,15Z,18Z,21Z)-3-Hydroxytetracosahexaenoyl-CoA. Reaction R07935. No gene is listed for this step.
3) (3R,6Z,9Z,12Z,15Z,18Z,21Z)-3-Hydroxytetracosahexaenoyl-CoA => (6Z,9Z,12Z,15Z,18Z,21Z)-3-Oxotetracosahexaenoyl-CoA. Reaction R07936. No gene is listed for this step.
4) (6Z,9Z,12Z,15Z,18Z,21Z)-3-Oxotetracosahexaenoyl-CoA => (4Z,7Z,10Z,13Z,16Z,19Z)-Docosahexaenoyl-CoA. (4Z,7Z,10Z,13Z,16Z,19Z)-Docosahexaenoyl-CoA + Acetyl-CoA <=> CoA + (6Z,9Z,12Z,15Z,18Z,21Z)-3-Oxotetracosahexaenoyl-CoA (R07937, EC 2.3.1.16). Catalysed by acetyl-CoA acyltransferase 1: 110758980, 110774582.
5) New starting compound: (6Z,9Z,12Z,15Z,18Z)-Tetracosapentaenoyl-CoA => (2E,6Z,9Z,12Z,15Z,18Z)-Tetracosahexaenoyl-CoA. (6Z,9Z,12Z,15Z,18Z)-Tetracosapentaenoyl-CoA + Oxygen <=> (2E,6Z,9Z,12Z,15Z,18Z)-Tetracosahexaenoyl-CoA + Hydrogen peroxide (R07950, EC 1.3.3.6). Catalysed by acyl-CoA oxidase: ACX2, ACX1, 110769142, ACX4, 110771494.
6) (2E,6Z,9Z,12Z,15Z,18Z)-Tetracosahexaenoyl-CoA => (3R,6Z,9Z,12Z,15Z,18Z)-3-Hydroxytetracosapentaenoyl-CoA. Reaction R07951. No gene is listed for this step.
7) (3R,6Z,9Z,12Z,15Z,18Z)-3-Hydroxytetracosapentaenoyl-CoA => (6Z,9Z,12Z,15Z,18Z)-3-Oxotetracosapentaenoyl-CoA. Reaction R07952. No gene is listed for this step.
8) (6Z,9Z,12Z,15Z,18Z)-3-Oxotetracosapentaenoyl-CoA => (4Z,7Z,10Z,13Z,16Z)-Docosapentaenoyl-CoA. (4Z,7Z,10Z,13Z,16Z)-Docosapentaenoyl-CoA + Acetyl-CoA <=> CoA + (6Z,9Z,12Z,15Z,18Z)-3-Oxotetracosapentaenoyl-CoA (R07953, EC 2.3.1.16). Catalysed by acetyl-CoA acyltransferase 1: 110758980, 110774582.

[Further reactions]
(4Z,7Z,10Z,13Z,16Z,19Z)-Docosahexaenoyl-CoA => (4Z,7Z,10Z,13Z,16Z,19Z)-Docosahexaenoic acid. (4Z,7Z,10Z,13Z,16Z,19Z)-Docosahexaenoyl-CoA + H2O <=> CoA + (4Z,7Z,10Z,13Z,16Z,19Z)-Docosahexaenoic acid (R08180, EC 3.1.2.2). Catalysed by acyl-coenzyme A thioesterase 1/2/4: 110744916.
Palmitoyl-CoA => Hexadecanoic acid. Palmitoyl-CoA + H2O <=> CoA + Hexadecanoic acid (R01274, EC 3.1.2.2). Catalysed by acyl-coenzyme A thioesterase 1/2/4: 110744916.
Octadecanoyl-[acyl-carrier protein] => Oleoyl-[acyl-carrier protein]. Octadecanoyl-[acyl-carrier protein] + 2 Reduced ferredoxin + Oxygen + 2 H+ <=> Oleoyl-[acyl-carrier protein] + 2 Oxidized ferredoxin + 2 H2O (R03370, EC 1.14.19.2). Catalysed by acyl-[acyl-carrier protein] desaturase: 110768220, 110769768, 110770344, FTM1 (110773437).
3-Oxostearoyl-CoA + NADPH + H+ => NADP+ + 3-Hydroxyoctadecanoyl-CoA. 3-Oxostearoyl-CoA + NADPH + H+ <=> 3-Hydroxyoctadecanoyl-CoA + NADP+ (R07759, EC 1.1.1.330). Catalysed by 17beta-estradiol 17-dehydrogenase / very-long-chain 3-oxoacyl-CoA reductase: 110747680, 110748025, 110760505, 110760507, 110760517.
3-Hydroxyoctadecanoyl-CoA => (2E)-Octadecenoyl-CoA. 3-Hydroxyoctadecanoyl-CoA <=> (2E)-Octadecenoyl-CoA + H2O (R07760, EC 4.2.1.134). Catalysed by very-long-chain (3R)-3-hydroxyacyl-CoA dehydratase: 110762100, PAS2 (110768564).
NADPH + H+ + (2E)-Octadecenoyl-CoA => Stearoyl-CoA. (2E)-Octadecenoyl-CoA + NADPH + H+ <=> Stearoyl-CoA + NADP+ (R07761, EC 1.3.1.93). Catalysed by very-long-chain enoyl-CoA reductase: CER10 (110756623).
Oleoyl-CoA => (9Z)-Octadecenoic acid. Oleoyl-CoA + H2O <=> CoA + (9Z)-Octadecenoic acid (R08176, EC 3.1.2.2). Catalysed by acyl-coenzyme A thioesterase 1/2/4: 110744916.
Links Oleoyl-CoA and Linoleoyl-CoA. Oleoyl-CoA + 2 Ferrocytochrome b5 + Oxygen + 2 H+ <=> Linoleoyl-CoA + 2 Ferricytochrome b5 + 2 H2O (R11043, EC 1.14.19.6). Catalysed by omega-6 fatty acid desaturase / acyl-lipid omega-6 desaturase (Delta-12 desaturase): 110763023, FAD2 (110770740).
gamma-Linolenoyl-CoA => (6Z,9Z,12Z)-Octadecatrienoic acid. gamma-Linolenoyl-CoA + H2O <=> CoA + (6Z,9Z,12Z)-Octadecatrienoic acid (R08181, EC 3.1.2.2). Catalysed by acyl-coenzyme A thioesterase 1/2/4: 110744916.
Linoleoyl-CoA => Linoleate. Linoleoyl-CoA + H2O <=> CoA + Linoleate (R08177, EC 3.1.2.2). Catalysed by acyl-coenzyme A thioesterase 1/2/4: 110744916.
(9Z,12Z,15Z)-Octadecatrienoyl-CoA => (9Z,12Z,15Z)-Octadecatrienoic acid. (9Z,12Z,15Z)-Octadecatrienoyl-CoA + H2O <=> CoA + (9Z,12Z,15Z)-Octadecatrienoic acid (R08178, EC 3.1.2.2). Catalysed by acyl-coenzyme A thioesterase 1/2/4: 110744916.
Stearoyl-CoA => Octadecanoic acid. Stearoyl-CoA + H2O <=> CoA + Octadecanoic acid (R08174, EC 3.1.2.2). Catalysed by acyl-coenzyme A thioesterase 1/2/4: 110744916.
Eicosanoyl-CoA => Icosanoic acid. Eicosanoyl-CoA + H2O <=> CoA + Icosanoic acid (R08175, EC 3.1.2.2). Catalysed by acyl-coenzyme A thioesterase 1/2/4: 110744916.
(5Z,8Z,11Z,14Z,17Z)-Icosapentaenoyl-CoA => (5Z,8Z,11Z,14Z,17Z)-Icosapentaenoic acid. (5Z,8Z,11Z,14Z,17Z)-Icosapentaenoyl-CoA + H2O <=> CoA + (5Z,8Z,11Z,14Z,17Z)-Icosapentaenoic acid (R08179, EC 3.1.2.2). Catalysed by acyl-coenzyme A thioesterase 1/2/4: 110744916.
8,11,14-Eicosatrienoyl-CoA => Dihomo-gamma-linolenate. 8,11,14-Eicosatrienoyl-CoA + H2O <=> CoA + Dihomo-gamma-linolenate (R08182, EC 3.1.2.2). Catalysed by acyl-coenzyme A thioesterase 1/2/4: 110744916.
Arachidonyl-CoA => Arachidonate. Arachidonyl-CoA + H2O <=> CoA + Arachidonate (R08183, EC 3.1.2.2). Catalysed by acyl-coenzyme A thioesterase 1/2/4: 110744916.

[Modules complete in this genome]
Fatty acid elongation in endoplasmic reticulum (M00415)
